MapMan bin: Protein homeostasis > ubiquitin-proteasome system > ubiquitin-fold protein conjugation > Cullin-based ubiquitylation complexes > SKP1-CUL1-FBX (SCF) E3 ubiquitin ligase complexes
Species: Marchantia polymorpha
Database: MapMan bin assignment (MapMan store resource 538)
Identifier: 19.2.2.8.1
Parent bin: Protein homeostasis > ubiquitin-proteasome system > ubiquitin-fold protein conjugation > Cullin-based ubiquitylation complexes
Child terms with annotated genes: Protein homeostasis > ubiquitin-proteasome system > ubiquitin-fold protein conjugation > Cullin-based ubiquitylation complexes > SKP1-CUL1-FBX (SCF) E3 ubiquitin ligase complexes > scaffold component CUL1/CUL2 (1); Protein homeostasis > ubiquitin-proteasome system > ubiquitin-fold protein conjugation > Cullin-based ubiquitylation complexes > SKP1-CUL1-FBX (SCF) E3 ubiquitin ligase complexes > target protein binding component SKP1/ASK1 (2); Protein homeostasis > ubiquitin-proteasome system > ubiquitin-fold protein conjugation > Cullin-based ubiquitylation complexes > SKP1-CUL1-FBX (SCF) E3 ubiquitin ligase complexes > UBQ-E2-recruiting component RBX1 (1); Protein homeostasis > ubiquitin-proteasome system > ubiquitin-fold protein conjugation > Cullin-based ubiquitylation complexes > SKP1-CUL1-FBX (SCF) E3 ubiquitin ligase complexes > F-BOX substrate adaptor activities (24); Protein homeostasis > ubiquitin-proteasome system > ubiquitin-fold protein conjugation > Cullin-based ubiquitylation complexes > SKP1-CUL1-FBX (SCF) E3 ubiquitin ligase complexes > adaptor protein exchange factor (CAND1) (1)

Protein homeostasis > ubiquitin-proteasome system > ubiquitin-fold protein conjugation > Cullin-based ubiquitylation complexes > SKP1-CUL1-FBX (SCF) E3 ubiquitin ligase complexes > scaffold component CUL1/CUL2 (1):
mapoly0012s0104

Protein homeostasis > ubiquitin-proteasome system > ubiquitin-fold protein conjugation > Cullin-based ubiquitylation complexes > SKP1-CUL1-FBX (SCF) E3 ubiquitin ligase complexes > target protein binding component SKP1/ASK1 (2):
mapoly0006s0066, mapoly0007s0013

Protein homeostasis > ubiquitin-proteasome system > ubiquitin-fold protein conjugation > Cullin-based ubiquitylation complexes > SKP1-CUL1-FBX (SCF) E3 ubiquitin ligase complexes > UBQ-E2-recruiting component RBX1 (1):
mapoly0112s0013

Protein homeostasis > ubiquitin-proteasome system > ubiquitin-fold protein conjugation > Cullin-based ubiquitylation complexes > SKP1-CUL1-FBX (SCF) E3 ubiquitin ligase complexes > F-BOX substrate adaptor activities (24):
- mapoly0001s0353
- mapoly0003s0037
- mapoly0004s0051
- mapoly0005s0095
- mapoly0006s0173
- mapoly0008s0154
- mapoly0008s0157
- mapoly0010s0090
- mapoly0013s0075
- mapoly0014s0053
- mapoly0026s0081
- mapoly0037s0051
- mapoly0038s0100
- mapoly0044s0131
- mapoly0058s0118
- mapoly0058s0120
- mapoly0086s0017
- mapoly0086s0036
- mapoly0088s0080
- mapoly0113s0005
- mapoly0115s0056
- mapoly0137s0025
- mapoly0142s0022
- mapoly0151s0012

Protein homeostasis > ubiquitin-proteasome system > ubiquitin-fold protein conjugation > Cullin-based ubiquitylation complexes > SKP1-CUL1-FBX (SCF) E3 ubiquitin ligase complexes > adaptor protein exchange factor (CAND1) (1):
- mapoly0029s0003
